TRNA-queuosine biosynthesis in Aquifex aeolicus VF5

Class: tRNA modification. Proteins placed by automatic annotation (unreviewed entries).

Member: epoxyqueuosine reductase (EC 1.17.99.6). Genes: queH (aq_701, O66919)
  epoxyqueuosine(34) in tRNA + AH2 = queuosine(34) in tRNA + A + H2O [RHEA:32159]
